Glycerol degradation via glycerol kinase pathway in Perca fluviatilis

Class: Polyol metabolism. Proteins placed by automatic annotation (unreviewed entries).

Other members. Genes: PFLUV_G00274080 (A0A6A5DN16), PFLUV_G00140960 (A0A6A5F459), PFLUV_G00138910 (A0A6A5F8G5)
